MapMan bin: Chromatin organisation > DNA methylation > RNA-directed DNA methylation (RdDM) pathway > downstream SUVH-DNAJ methylation reader complex > methylated DNA binding component SUVH1/3
Species: Glycine max
Database: MapMan bin assignment (PLAZA 5.0)
Identifier: 12.5.1.16.1
Parent bin: Chromatin organisation > DNA methylation > RNA-directed DNA methylation (RdDM) pathway > downstream SUVH-DNAJ methylation reader complex

Genes assigned to this bin (5):
LOC100786650, LOC100800651, LOC100805932, LOC100812173, LOC100817062
